Pyrimidine metabolism - Pseudarthrobacter sp. NIBRBAC000502771
KEGG pathway psni00240
Organism: Pseudarthrobacter sp. NIBRBAC000502771 (Prokaryotes > Bacteria > Actinomycetota > Pseudarthrobacter)
Projected from a reference pathway through KEGG orthologs, so not all of it need apply to this organism.
Class: Metabolism > Nucleotide metabolism

[Pyrimidine ribonucleotide biosynthesis, UMP => UDP/UTP,CDP/CTP (module M00052, complete in this genome)]
Step 1: UMP <=> UDP. ATP + UMP <=> ADP + UDP (R00158, EC 2.7.4.22). Catalysed by uridylate kinase: NIBR502771_18780.
Step 2: UDP <=> UTP. ATP + UDP <=> ADP + UTP (R00156, EC 2.7.4.6). Catalysed by nucleoside-diphosphate kinase: NIBR502771_13675.
Step 3: UTP => CTP. ATP + UTP + Ammonia <=> ADP + Orthophosphate + CTP (R00571, EC 6.3.4.2). Catalysed by CTP synthase: NIBR502771_18080. Alternatively: ATP + UTP + L-Glutamine + H2O <=> ADP + Orthophosphate + CTP + L-Glutamate (R00573, EC 6.3.4.2). Catalysed by CTP synthase: NIBR502771_18080.
Step 4: CTP <=> CDP. ATP + CDP <=> ADP + CTP (R00570, EC 2.7.4.6). Catalysed by nucleoside-diphosphate kinase: NIBR502771_13675.

[Deoxyribonucleotide biosynthesis, ADP/GDP/CDP/UDP => dATP/dGTP/dCTP/dUTP (module M00053, complete in this genome)]
Step 1: ADP => dADP. dADP + Thioredoxin disulfide + H2O <=> Thioredoxin + ADP (R02017, EC 1.17.4.1). Catalysed by ribonucleoside-diphosphate reductase alpha chain: nrdE (NIBR502771_13880); ribonucleoside-diphosphate reductase beta chain: nrdF (NIBR502771_13885).
Step 2: dADP => dATP. ATP + dADP <=> ADP + dATP (R01137, EC 2.7.4.6). Catalysed by nucleoside-diphosphate kinase: NIBR502771_13675.
Step 3: New starting compound: GDP => dGDP. dGDP + Thioredoxin disulfide + H2O <=> GDP + Thioredoxin (R02019, EC 1.17.4.1). Catalysed by ribonucleoside-diphosphate reductase alpha chain: nrdE; ribonucleoside-diphosphate reductase beta chain: nrdF.
Step 4: dGDP => dGTP. ATP + dGDP <=> ADP + dGTP (R01857, EC 2.7.4.6). Catalysed by nucleoside-diphosphate kinase: NIBR502771_13675.
Step 5: New starting compound: CDP => dCDP. dCDP + Thioredoxin disulfide + H2O <=> Thioredoxin + CDP (R02024, EC 1.17.4.1). Catalysed by ribonucleoside-diphosphate reductase alpha chain: nrdE; ribonucleoside-diphosphate reductase beta chain: nrdF.
Step 6: dCDP <=> dCTP. ATP + dCDP <=> ADP + dCTP (R02326, EC 2.7.4.6). Catalysed by nucleoside-diphosphate kinase: NIBR502771_13675.
Step 7: New starting compound: UDP => dUDP. dUDP + Thioredoxin disulfide + H2O <=> Thioredoxin + UDP (R02018, EC 1.17.4.1). Catalysed by ribonucleoside-diphosphate reductase alpha chain: nrdE; ribonucleoside-diphosphate reductase beta chain: nrdF.
Step 8: dUDP <=> dUTP. ATP + dUDP <=> ADP + dUTP (R02331, EC 2.7.4.6). Catalysed by nucleoside-diphosphate kinase: NIBR502771_13675.

[Pyrimidine deoxyribonucleotide biosynthesis, UDP => dTTP (module M00938, partly present)]
Step 1: UDP => dUDP. Reaction R02018 (nrdE, nrdF), as in step 7 of module M00053.
Step 2: dUDP <=> dUTP. Reaction R02331 (NIBR502771_13675), as in step 8 of module M00053.
Step 3: dUTP => dUMP. dUTP + H2O <=> dUMP + Diphosphate (R02100, EC 3.6.1.23). Catalysed by dUTP diphosphatase: NIBR502771_17345.
Step 4: dUMP => dTMP. dUMP + 5,10-Methylenetetrahydrofolate <=> Dihydrofolate + dTMP (R02101, EC 2.1.1.45). Catalysed by thymidylate synthase: NIBR502771_10650.
Step 5: dTMP => dTDP. Reaction R02094. No gene is listed for this step.
Step 6: dTDP <=> dTTP. ATP + dTDP <=> ADP + dTTP (R02093, EC 2.7.4.6). Catalysed by nucleoside-diphosphate kinase: NIBR502771_13675.

[Further reactions]
3-Ureidopropionate => beta-Alanine. 3-Ureidopropionate + H2O <=> beta-Alanine + CO2 + Ammonia (R00905, EC 3.5.1.6). Catalysed by beta-ureidopropionase / N-carbamoyl-L-amino-acid hydrolase: NIBR502771_07170.
(R)-3-Ureidoisobutyrate => (R)-3-Amino-2-methylpropanoate. (R)-3-Ureidoisobutyrate + H2O <=> (R)-3-Amino-2-methylpropanoate + CO2 + Ammonia (R04666, EC 3.5.1.6). Catalysed by beta-ureidopropionase / N-carbamoyl-L-amino-acid hydrolase: NIBR502771_07170.
L-Glutamine => Carbamoyl phosphate. 2 ATP + L-Glutamine + HCO3- + H2O <=> 2 ADP + Orthophosphate + L-Glutamate + Carbamoyl phosphate (R00575, EC 6.3.5.5). Catalysed by carbamoyl-phosphate synthase large subunit: carB (NIBR502771_14460); carbamoyl-phosphate synthase small subunit: carA (NIBR502771_14455).
Carbamoyl phosphate => N-Carbamoyl-L-aspartate. Carbamoyl phosphate + L-Aspartate <=> Orthophosphate + N-Carbamoyl-L-aspartate (R01397, EC 2.1.3.2). Catalysed by aspartate carbamoyltransferase catalytic subunit: NIBR502771_14440.
N-Carbamoyl-L-aspartate <=> (S)-Dihydroorotate. (S)-Dihydroorotate + H2O <=> N-Carbamoyl-L-aspartate (R01993, EC 3.5.2.3). Catalysed by dihydroorotase: NIBR502771_14445.
(S)-Dihydroorotate <=> Orotate. (S)-Dihydroorotate + Quinone <=> Orotate + Hydroquinone (R01868, EC 1.3.5.2). Catalysed by dihydroorotate dehydrogenase: NIBR502771_14670.
Orotidine 5'-phosphate => UMP. Orotidine 5'-phosphate <=> UMP + CO2 (R00965, EC 4.1.1.23). Catalysed by orotidine-5'-phosphate decarboxylase: pyrF (NIBR502771_14465).
3-Oxopropanoate => 3-Hydroxypropanoate. 3-Hydroxypropanoate + NADP+ <=> 3-Oxopropanoate + NADPH + H+ (R09289, EC 1.1.1.-). Catalysed by 3-hydroxypropanoate dehydrogenase: NIBR502771_04170.
Uracil => UMP. UMP + Diphosphate <=> Uracil + 5-Phospho-alpha-D-ribose 1-diphosphate (R00966, EC 2.4.2.9). Catalysed by uracil phosphoribosyltransferase: NIBR502771_01420; pyrimidine operon attenuation protein / uracil phosphoribosyltransferase: pyrR (NIBR502771_14435).
UMP => Uridine. UMP + H2O <=> Uridine + Orthophosphate (R00963, EC 3.1.3.5). Catalysed by 5'-nucleotidase: NIBR502771_01275.
Uridine => Uracil. Uridine + H2O <=> Uracil + D-Ribose (R01080, EC 3.2.2.3). Catalysed by inosine/uridine nucleosidase: NIBR502771_04585.
dUMP => Deoxyuridine. dUMP + H2O <=> Deoxyuridine + Orthophosphate (R02102, EC 3.1.3.5). Catalysed by 5'-nucleotidase: NIBR502771_01275.
Deoxyuridine => dUMP. ATP + Deoxyuridine <=> ADP + dUMP (R02099, EC 2.7.1.21). Catalysed by thymidine kinase: NIBR502771_17400.
Deoxyuridine <=> Uracil. Deoxyuridine + Orthophosphate <=> Uracil + 2-Deoxy-D-ribose 1-phosphate (R02484, EC 2.4.2.4). Catalysed by thymidine phosphorylase: NIBR502771_19755.
dTMP => Thymidine. dTMP + H2O <=> Thymidine + Orthophosphate (R01569, EC 3.1.3.5). Catalysed by 5'-nucleotidase: NIBR502771_01275.
Thymidine => dTMP. ATP + Thymidine <=> ADP + dTMP (R01567, EC 2.7.1.21). Catalysed by thymidine kinase: NIBR502771_17400.
Thymidine <=> Thymine + 2-Deoxy-D-ribose 1-phosphate. Thymidine + Orthophosphate <=> Thymine + 2-Deoxy-D-ribose 1-phosphate (R01570, EC 2.4.2.4). Catalysed by thymidine phosphorylase: NIBR502771_19755.
dTTP => dTMP. dTTP + H2O <=> dTMP + Diphosphate (R11323, EC 3.6.1.-). Catalysed by nucleoside triphosphate pyrophosphatase: NIBR502771_19200.
UTP => UMP. UTP + H2O <=> UMP + Diphosphate (R00662, EC 3.6.1.-). Catalysed by nucleoside triphosphate pyrophosphatase: NIBR502771_19200.
CTP => CMP. CTP + H2O <=> CMP + Diphosphate (R00515, EC 3.6.1.-). Catalysed by nucleoside triphosphate pyrophosphatase: NIBR502771_19200.
Cytosine => Uracil. Cytosine + H2O <=> Uracil + Ammonia (R00974, EC 3.5.4.1). Catalysed by cytosine/creatinine deaminase: NIBR502771_20235.
CMP => Cytidine. CMP + H2O <=> Cytidine + Orthophosphate (R00511, EC 3.1.3.5). Catalysed by 5'-nucleotidase: NIBR502771_01275.
CMP <=> CDP. ATP + CMP <=> ADP + CDP (R00512, EC 2.7.4.25). Catalysed by CMP/dCMP kinase: cmk (NIBR502771_17995).
dCMP => Deoxycytidine. dCMP + H2O <=> Deoxycytidine + Orthophosphate (R01664, EC 3.1.3.5). Catalysed by 5'-nucleotidase: NIBR502771_01275.
dCMP <=> dCDP. ATP + dCMP <=> ADP + dCDP (R01665, EC 2.7.4.25). Catalysed by CMP/dCMP kinase: cmk.
2'-Deoxy-5-hydroxymethylcytidine-5'-diphosphate => 2'-Deoxy-5-hydroxymethylcytidine-5'-triphosphate. 2'-Deoxy-5-hydroxymethylcytidine-5'-diphosphate + ATP <=> 2'-Deoxy-5-hydroxymethylcytidine-5'-triphosphate + ADP (R00139, EC 2.7.4.6). Catalysed by nucleoside-diphosphate kinase: NIBR502771_13675.
Deoxycytidine => Deoxyuridine. Deoxycytidine + H2O <=> Deoxyuridine + Ammonia (R02485, EC 3.5.4.5). Catalysed by cytidine deaminase: NIBR502771_19760.
dCTP => dUTP. dCTP + H2O <=> dUTP + Ammonia (R02325, EC 3.5.4.13). Catalysed by dCTP deaminase: NIBR502771_06775.
Cytidine => Uridine. Cytidine + H2O <=> Uridine + Ammonia (R01878, EC 3.5.4.5). Catalysed by cytidine deaminase: NIBR502771_19760.
5-Methylcytosine => Thymine. 5-Methylcytosine + H2O <=> Thymine + Ammonia (R01411, EC 3.5.4.1). Catalysed by cytosine/creatinine deaminase: NIBR502771_20235.

[Modules complete in this genome]
Pyrimidine ribonucleotide biosynthesis, UMP => UDP/UTP,CDP/CTP (M00052)
Deoxyribonucleotide biosynthesis, ADP/GDP/CDP/UDP => dATP/dGTP/dCTP/dUTP (M00053)
